A KEGG organism pathway
Organism: Paracoccus marcusii (Prokaryotes > Bacteria > Alphaproteobacteria > Paracoccus)
Projected from a reference pathway through KEGG orthologs, so not all of it need apply to this organism.

## Reactions
  5-Fluoromuconolactone => 2-Maleylacetate. 5-Fluoromuconolactone + H2O <=> 2-Maleylacetate + Hydrofluoric acid (R08120, EC 3.1.1.45). Catalysed by carboxymethylenebutenolidase: clcD (CP157_00473).
  4-Fluoromuconolactone => 2-Maleylacetate. 4-Fluoromuconolactone + H2O <=> 2-Maleylacetate + Hydrofluoric acid (R08121, EC 3.1.1.45). Catalysed by carboxymethylenebutenolidase: clcD.

This pathway is Fluorobenzoate degradation - Paracoccus marcusii.
KEGG pathway pmau00364
Class: Metabolism > Xenobiotics biodegradation and metabolism
